Gluconeogenesis in Pseudoselenomonas caprae

Class: Carbohydrate biosynthesis. Proteins placed by automatic annotation (unreviewed entries).

Member: fructose-bisphosphatase (EC 3.1.3.11). Genes: fbp (FZ041_12840, A0A5D6WGL2)
  beta-D-fructose 1,6-bisphosphate + H2O = beta-D-fructose 6-phosphate + phosphate [RHEA:11064]
Member: triose-phosphate isomerase (EC 5.3.1.1). Genes: tpiA (FZ041_00390, A0A5D6WXM2)
  D-glyceraldehyde 3-phosphate = dihydroxyacetone phosphate [RHEA:18585]
Member: phosphoenolpyruvate carboxykinase (ATP) (EC 4.1.1.49). Genes: pckA (FZ041_02555, A0A5D6WSS2)
  oxaloacetate + ATP = phosphoenolpyruvate + ADP + CO2 [RHEA:18617]
Member: L-serine ammonia-lyase (EC 4.3.1.17). Genes: sdaAB (FZ041_03365, A0A5D6WRY9)
  L-serine = pyruvate + NH4(+) [RHEA:19169]
